Protoporphyrin-IX biosynthesis in Sphingopyxis panaciterrulae

Class: Porphyrin-containing compound metabolism. Proteins placed by automatic annotation (unreviewed entries).

Sub-pathway: 5-aminolevulinate from glycine
Step 1 of 1: 5-aminolevulinate synthase (EC 2.3.1.37). Genes: FHR21_002277 (A0A7W9EQS4)
  succinyl-CoA + glycine + H(+) = 5-aminolevulinate + CO2 + CoA [RHEA:12921]

Sub-pathway: coproporphyrinogen-III from 5-aminolevulinate
Step 1 of 4: porphobilinogen synthase (EC 4.2.1.24). Genes: FHR21_000579 (A0A7W9EPA5)
  2 5-aminolevulinate = porphobilinogen + 2 H2O + H(+) [RHEA:24064]
Step 2 of 4: hydroxymethylbilane synthase (EC 2.5.1.61). Genes: hemC (FHR21_000148, A0A7W9B220)
  4 porphobilinogen + H2O = hydroxymethylbilane + 4 NH4(+) [RHEA:13185]
Step 4 of 4: uroporphyrinogen decarboxylase (EC 4.1.1.37). Genes: hemE (FHR21_000117, A0A7W9B203)
  uroporphyrinogen III + 4 H(+) = coproporphyrinogen III + 4 CO2 [RHEA:19865]

Sub-pathway: protoporphyrinogen-IX from coproporphyrinogen-III (AdoMet route)
Step 1 of 1: coproporphyrinogen dehydrogenase (EC 1.3.98.3). Genes: FHR21_000196 (A0A7W9B2M4)
  coproporphyrinogen III + 2 S-adenosyl-L-methionine = protoporphyrinogen IX + 2 5'-deoxyadenosine + 2 L-methionine + 2 CO2 [RHEA:15425]

Sub-pathway: protoporphyrin-IX from protoporphyrinogen-IX
Step 1 of 1. Genes: FHR21_000118 (A0A7W9B200)
  protoporphyrinogen IX + 3 A = protoporphyrin IX + 3 AH2 [RHEA:62000]
